Organism: Elizabethkingia anophelis NUHP1, genome GCF_000495935.2 (Bacteroidota); 3 of 17 orthologous groups of one pathway present.

- PorT, Type IX secretion system outer membrane porin PorT/SprT, contains beta-barrel domain (COG6069): BD94_RS09005 (WP_024564492.1, 261 aa), BD94_RS09020 (WP_024564489.1, 261 aa), BD94_RS11540 (WP_024564133.1, 194 aa), BD94_RS11985 (WP_024564073.1, 197 aa), BD94_RS11990 (WP_009088080.1, 210 aa), BD94_RS11995 (WP_009088078.1, 207 aa), BD94_RS12765 (WP_024565509.1, 198 aa), BD94_RS14050 (WP_024565812.1, 224 aa), BD94_RS20140 (WP_024565051.1, 216 aa)
- PorX, Response regulator PorX of type IX secretion system, combines REC and PglZ domains (COG6076): BD94_RS14095 (WP_021348003.1, 514 aa)
- CTD-C, Type IX system secreted protein, contains C-terminal sorting domain type C (COG6086): BD94_RS03510 (WP_009087950.1, 118 aa)
Not found in this genome: PorK (COG6063), PorL (COG6064), PorM (COG6065), PorN (COG6066), PorP (COG6067), PorQ (COG6068), PorU (COG6070), PorV (COG6071), PorW (COG6072), Plug (COG6074), SprA (COG6073), SprB (COG6075), CTD-A (COG6083), CTD-B (COG6085)

Pathway or system: Type IX secretion/gliding motility system.
